Secondary metabolism > phenolics > flavonoid biosynthesis > chalcones > chalcone synthase activity
Vaccinium macrocarpon, MapMan bin assignment (PLAZA 5.0)

Identifier: 9.2.2.2.1
Parent bin: Secondary metabolism > phenolics > flavonoid biosynthesis > chalcones
Child terms with annotated genes: Secondary metabolism > phenolics > flavonoid biosynthesis > chalcones > chalcone synthase activity > chalcone synthase (CHS) (3)

Secondary metabolism > phenolics > flavonoid biosynthesis > chalcones > chalcone synthase activity > chalcone synthase (CHS) (3):
vmacro18392, vmacro00505, vmacro15508
